EMBL GEMs Geodermatophilus pulveris DSM 46839: Reactions with no subsystem
Organism: Geodermatophilus pulveris DSM 46839
17 reactions and 9 genes.

1. Alcohol dehydrogenase (propanol) (ALCD3), EC 1.1.1.202
   NAD+ + 1-Propanol ⇌ H+ + NADH + Propanal  (cytosol)
   Genes: WP_089304644.1

2. 3 hydroxyacyl CoA dehydratase  3 hydroxydodecanoyl CoA (ECOAH5_2)
   (S)-3-Hydroxydodecanoyl-CoA ⇌ H2O + Trans Dodec 2 enoyl CoA  (cytosol)
   Genes: WP_089304713.1 or WP_089306590.1

3. 3 hydroxyacyl CoA dehydrogenase  acetoacetyl CoA (HACD1_2)
   Acetoacetyl-CoA + H+ + NADH ⇌ NAD+ + S 3 Hydroxybutyryl CoA  (cytosol)
   Genes: WP_089304030.1

4. 3 hydroxyacyl CoA dehydratase  3 hydroxybutanoyl CoA (ECOAH1_2)
   S 3 Hydroxybutyryl CoA ⇌ Crotonoyl-CoA + H2O  (cytosol)
   Genes: WP_089304713.1 or WP_089306590.1

5. Acetohydroxy acid isomeroreductase (KARA1i), EC 1.1.1.86
   (S)-2-Acetolactate + H+ + NADPH → (R)-2,3-Dihydroxy-3-methylbutanoate + NADP+  (cytosol)
   Genes: WP_089304067.1

6. 3-ketoacyl-CoA thiolase (KAT2), EC 2.3.1.9
   3-Oxohexanoyl-CoA + CoA → Acetyl-CoA + Butanoyl-CoA  (cytosol)
   Genes: WP_089306339.1

7. 3-ketoacyl-CoA thiolase (KAT3), EC 2.3.1.9
   3-Oxooctanoyl-CoA + CoA → Acetyl-CoA + Hexanoyl-CoA (n-C6:0CoA)  (cytosol)
   Genes: WP_089306339.1

8. 3-ketoacyl-CoA thiolase (KAT4), EC 2.3.1.9
   3-Oxodecanoyl-CoA + CoA → Acetyl-CoA + Octanoyl-CoA (n-C8:0CoA)  (cytosol)
   Genes: WP_089306339.1

9. 3-ketoacyl-CoA thiolase (KAT5), EC 2.3.1.9
   3-Oxododecanoyl-CoA + CoA → Acetyl-CoA + Decanoyl-CoA (n-C10:0CoA)  (cytosol)
   Genes: WP_089306339.1

10. 3-ketoacyl-CoA thiolase (KAT6), EC 2.3.1.9
   3-Oxotetradecanoyl-CoA + CoA → Acetyl-CoA + Dodecanoyl-CoA (n-C12:0CoA)  (cytosol)
   Genes: WP_089306339.1

11. 3-ketoacyl-CoA thiolase (KAT7), EC 2.3.1.9
   3-Oxohexadecanoyl-CoA + CoA → Acetyl-CoA + Tetradecanoyl-CoA (n-C14:0CoA)  (cytosol)
   Genes: WP_089306339.1

12. Phosphoglucosamine mutase (PGAMTi), EC 5.4.2.10
   D-Glucosamine 6-phosphate → D-Glucosamine 1-phosphate  (cytosol)

13. Phosphoglycerate mutase (PGM_1), EC 5.4.2.12
   3-Phospho-D-glycerate ⇌ D-Glycerate 2-phosphate  (cytosol)
   Genes: WP_089306148.1

14. PPGKr, EC 3.1.3.9
   D-Glucose 6-phosphate + H2O → D-Glucose + Phosphate  (cytosol)
   Genes: WP_089306672.1

15. SCYSSL (SCYSSL_1)
   2 Reduced glutathione + S-Sulfo-L-cysteine ⇌ L-Cysteine + Oxidized glutathione + H+ + Sulfite  (cytosol)

16. Cysteine lyase (nadph) (CYSLY3)
   L-Cysteine + H+ + NADPH → L-Alanine + Hydrogen sulfide + NADP+  (cytosol)
   Genes: WP_089307303.1

17. Biomass reaction (Growth)
   0.000215957 10-Formyltetrahydrofolate + 0.497466 L-Alanine + 0.000215957 S-Adenosyl-L-methionine + 0.286451 L-Arginine + 0.233442 L-Asparagine + 0.233442 L-Aspartate + 52.4155 ATP + 0.00504062 Calcium + 0.00504062 Chloride + 0.000557809 CoA + 9.68419e-05 Co2+ + 0.129292 CTP + 0.000686609 Cu2+ + 0.0886878 L-Cysteine + 0.0253397 DATP + 0.0261638 DCTP + 0.0261638 DGTP + 0.0253397 DTTP + 0.000215957 FAD + 0.00650293 Fe2+ + 0.00756142 Fe3+ + 0.254849 L-Glutamine + 0.254849 L-Glutamate + 0.59329 Glycine + 0.208303 GTP + 47.0666 H2O + 0.0917461 L-Histidine + 0.281354 L-Isoleucine + 0.189029 Potassium + 0.436303 L-Leucine + 0.332324 L-Lysine + 0.148832 L-Methionine + 0.00840103 Magnesium + 0.000215957 5,10-Methylenetetrahydrofolate + 0.000669178 Mn2+ + 9.68419e-05 Menaquinol 8 + 0.00177318 NAD+ + 0.000432883 NADP+ + 0.179414 L-Phenylalanine + 0.214074 L-Proline + 0.000215957 Pyridoxal 5'-phosphate + 0.000215957 Riboflavin + 0.208977 L-Serine + 0.004201 Sulfate + 0.000215957 5,6,7,8-Tetrahydrofolate + 0.000215957 Thiamine diphosphate + 0.245675 L-Threonine + 0.0550478 L-Tryptophan + 0.133541 L-Tyrosine + 0.0968419 Undecaprenyl-diphospho-N-acetylmuramoyl-(N-acetylglucosamine)-L-ala-D-glu-meso-2,6-diaminopimeloyl-D-ala-D-ala + 0.139553 UTP + 0.409798 L-Valine + 0.000330231 Zinc → 52.2462 ADP + 52.2462 H+ + 52.242 Phosphate + 0.749462 Diphosphate  (cytosol)

Genes: WP_089304644.1, WP_089307303.1, WP_089304713.1, WP_089306590.1, WP_089304030.1, WP_089304067.1, WP_089306339.1, WP_089306148.1, WP_089306672.1